Chorismate biosynthesis in Hymenobacter roseosalivarius DSM 11622

Class: Metabolic intermediate biosynthesis. Proteins placed by automatic annotation (unreviewed entries).

Sub-pathway: chorismate from D-erythrose 4-phosphate and phosphoenolpyruvate
Step 3 of 7: 3-dehydroquinate dehydratase (EC 4.2.1.10). Genes: aroQ (SAMN00120144_1704, A0A1W1W5A3)
  3-dehydroquinate = 3-dehydroshikimate + H2O [RHEA:21096]
Step 5 of 7: shikimate kinase (EC 2.7.1.71). Genes: aroK (SAMN00120144_2013, A0A1W1VM82)
  shikimate + ATP = 3-phosphoshikimate + ADP + H(+) [RHEA:13121]
Step 6 of 7: 3-phosphoshikimate 1-carboxyvinyltransferase (EC 2.5.1.19). Genes: SAMN00120144_3273 (A0A1W1V9Y9)
  3-phosphoshikimate + phosphoenolpyruvate = 5-O-(1-carboxyvinyl)-3-phosphoshikimate + phosphate [RHEA:21256]
Step 7 of 7: chorismate synthase (EC 4.2.3.5). Genes: aroC (SAMN00120144_2636, A0A1W1VTT1)
  5-O-(1-carboxyvinyl)-3-phosphoshikimate = chorismate + phosphate [RHEA:21020]
